Hfe effect on hepcidin production
Canis familiaris pathway, WikiPathways WP3924
This pathway was inferred from Mus musculus pathway "Hfe effect on hepcidin production", WP3673 revision 87409, with a 88.0% conversion rate.
Classified as: regulatory pathway; iron homeostasis pathway

Hfe, the mouse equivalent of the human hemochromatosis gene, is known to promote expression of hepcidin, a gene product that inhibits iron absorption, but it is not fully clear how it does this, or at which point Hfe interacts with the cycle(Hfe could be acting on the interaction at points A,B, or C). Hfe, as well as Tmprss6, another gene product, are used in the regulation of systemic iron homeostasis. Evidence obtained from gene testing on mice seems to indicate that Hfe inhibits Tmprss6, which is known to be an inhibitor of Hjv, a gene product that augments BMP/SMAD signaling for the production of hepcidin. Alternatively, Hfe may promote Bmp/Smad signaling by HJV, or by promoting signaling at a point past where Tmprss6 inhibits HJV.

How the pathway is wired (the order is not curated; it follows the arrows of the diagram):
1. BMP6 leads to HFE2 (HJV)
2. HFE2 (HJV) -> (HAMP, SMAD7, ID1) (transcription/translation) (promoted by HFE)
3. HFE inhibits TMPRSS6
4. TMPRSS6 inhibits HFE2 (HJV)
5. HFE leads to HFE2 (HJV)

Members (7): HFE, TMPRSS6, HJV, HAMP, BMP6, SMAD7, ID1

Diagram labels: Label
Notes on components:
- HAMP: Hepcidin. Inhibits iron absorbtion
References:
- Karin E. Finberg et al. (2011) Tmprss6 is a genetic modifier of the Hfe-hemochromatosis phenotype in mice NIH. PMID 21355094